Cytoskeleton in muscle cells - Vigna umbellata (ricebean)
KEGG pathway vum04820
Organism: Vigna umbellata (ricebean) (Eukaryotes > Plants > Eudicots > Pea family)
Projected from a reference pathway through KEGG orthologs, so not all of it need apply to this organism.
Only part of this genome's gene assignments is listed here.
Class: Cellular Processes > Cell motility

Genes
FAC1 (124822422): AMP deaminase [K01490; EC 3.5.4.6]
124848384: probable AMP deaminase [K01490; EC 3.5.4.6]
ENOC (124820855): cytosolic enolase 3-like [K01689; EC 4.2.1.11]
124821722: cytosolic enolase 3-like isoform X1 [K01689; EC 4.2.1.11]
124825293: LOW QUALITY PROTEIN: enolase-like [K01689; EC 4.2.1.11]
124838112: enolase [K01689; EC 4.2.1.11]
ENO1 (124847855): enolase 1, chloroplastic [K01689; EC 4.2.1.11]
CPA (124826327): F-actin-capping protein subunit alpha [K10364]
CPB (124838014): F-actin-capping protein subunit beta [K10365]
